MapMan bin: Protein homeostasis > ubiquitin-proteasome system > N-degron pathways > Arg/N-degron pathway > N-terminal modification > arginyl-tRNA-protein transferase (ATE)
Species: Asparagus officinalis
Database: MapMan bin assignment (PLAZA 5.0)
Identifier: 19.2.1.2.1.2
Parent bin: Protein homeostasis > ubiquitin-proteasome system > N-degron pathways > Arg/N-degron pathway > N-terminal modification

Genes assigned to this bin (1):
- evm.TU.AsparagusV1_02.6.V1.1
